AMP biosynthesis via de novo pathway in Nonomuraea endophytica

Class: Purine metabolism. Proteins placed by automatic annotation (unreviewed entries).

Sub-pathway: AMP from IMP
Step 1 of 2: adenylosuccinate synthase (EC 6.3.4.4). Genes: purA (HNR40_001139, A0A7W7ZZF1)
  IMP + L-aspartate + GTP = N(6)-(1,2-dicarboxyethyl)-AMP + GDP + phosphate + 2 H(+) [RHEA:15753]
Step 2 of 2: adenylosuccinate lyase (EC 4.3.2.2). Genes: HNR40_006910 (A0A7W8EHX0)
  (2S)-2-[5-amino-1-(5-phospho-beta-D-ribosyl)imidazole-4-carboxamido]succinate = 5-amino-1-(5-phospho-beta-D-ribosyl)imidazole-4-carboxamide + fumarate [RHEA:23920]
  N(6)-(1,2-dicarboxyethyl)-AMP = fumarate + AMP [RHEA:16853]
